Porphyrin metabolism - Solimonas sp. K1W22B-7
KEGG pathway sok00860
Organism: Solimonas sp. K1W22B-7 (Prokaryotes > Bacteria > other Gammaproteobacteria > Solimonas)
Derived from the reference map by orthology, which does not show that the pathway is active here.
Only part of this genome's gene assignments is listed here.
Class: Metabolism > Metabolism of cofactors and vitamins

[Siroheme biosynthesis, glutamyl-tRNA => siroheme (module M00846, partly present)]
(1) L-Glutamyl-tRNA(Glu) => (S)-4-Amino-5-oxopentanoate. Reaction R04109.
(2) (S)-4-Amino-5-oxopentanoate => 5-Aminolevulinate. 5-Aminolevulinate <=> (S)-4-Amino-5-oxopentanoate (R02272, EC 5.4.3.8). Catalysed by glutamate-1-semialdehyde 2,1-aminomutase: hemL (D0B54_20745).
(3) 5-Aminolevulinate => Porphobilinogen. Reaction R00036.
(4) Porphobilinogen => Hydroxymethylbilane. Reaction R00084.
(5) Hydroxymethylbilane => Uroporphyrinogen III. Hydroxymethylbilane <=> Uroporphyrinogen III + H2O (R03165, EC 4.2.1.75). Catalysed by uroporphyrinogen-III synthase: D0B54_22255.
(6) Uroporphyrinogen III => Precorrin 2. 2 S-Adenosyl-L-methionine + Uroporphyrinogen III <=> 2 S-Adenosyl-L-homocysteine + Precorrin 2 (R03194, EC 2.1.1.107). Catalysed by uroporphyrin-III C-methyltransferase / precorrin-2 dehydrogenase / sirohydrochlorin ferrochelatase: cobA (D0B54_10870).
(7) Precorrin 2 => Sirohydrochlorin. Precorrin 2 + NAD+ <=> Sirohydrochlorin + NADH + H+ (R03947, EC 1.3.1.76). Catalysed by uroporphyrin-III C-methyltransferase / precorrin-2 dehydrogenase / sirohydrochlorin ferrochelatase: cobA.
(8) Sirohydrochlorin => Siroheme. Siroheme + 2 H+ <=> Fe2+ + Sirohydrochlorin (R02864, EC 4.99.1.4). Catalysed by uroporphyrin-III C-methyltransferase / precorrin-2 dehydrogenase / sirohydrochlorin ferrochelatase: cobA.

[Further reactions]
Protoporphyrinogen IX => Protoporphyrin. Protoporphyrinogen IX + 3 Acceptor <=> Protoporphyrin + 3 Reduced acceptor (R12605, EC 1.3.99.-). Catalysed by protoporphyrinogen IX oxidase: hemJ (D0B54_01465).
Fe2+ => Fe3+. Oxygen + 4 Fe2+ + 4 H+ <=> 4 Fe3+ + 2 H2O (R00078, EC 1.16.3.1). Catalysed by bacterioferritin: bfr (D0B54_01460).
Heme O => Heme A. Heme O + H2O + 2 Acceptor <=> Heme A + 2 Reduced acceptor (R07412, EC 1.17.99.9). Catalysed by heme a synthase: D0B54_02955.

[Modules complete in this genome]
Heme biosynthesis, plants and bacteria, glutamate => heme (M00121)
